MapMan bin: Protein translocation > endoplasmic reticulum > GET post-translational insertion system > GET4-GET5 scaffold subcomplex > component SGT2
Species: Dioscorea dumetorum
Database: MapMan bin assignment (PLAZA 5.0)
Identifier: 23.3.2.3.2
Parent bin: Protein translocation > endoplasmic reticulum > GET post-translational insertion system > GET4-GET5 scaffold subcomplex

Genes assigned to this bin (1):
- DDU445G0049
